# Chromatin organisation > post-translational histone modification > histone methylation > KDM1-type histone demethylase activities > histone demethylase (KDM1a/b/c)

Organism: Spirodela polyrhiza
Source: MapMan bin assignment (MapMan store resource 545)

Genes assigned to this bin (3):
- spipo2g0043600
- spipo1g0027600
- spipo7g0001000

Identifier: 12.3.1.3.1
Parent bin: Chromatin organisation > post-translational histone modification > histone methylation > KDM1-type histone demethylase activities
